Organism: Momordica charantia. Proteins placed by automatic annotation (unreviewed entries).

Member: serine C-palmitoyltransferase (EC 2.3.1.50). Genes: LOC111007099 (A0A6J1C3I8)
  L-serine + hexadecanoyl-CoA + H(+) = 3-oxosphinganine + CO2 + CoA [RHEA:14761]
Other members. Genes: LOC111014463 (A0A6J1CUH2)

Pathway: sphingolipid metabolism (lipid metabolism) in Momordica charantia.
